IMP biosynthesis via de novo pathway in Sphingomonas suaedae

Class: Purine metabolism. Proteins placed by automatic annotation (unreviewed entries).

Sub-pathway: IMP from 5-formamido-1-(5-phospho-D-ribosyl)imidazole-4-carboxamide
Step 1 of 1: IMP cyclohydrolase (EC 3.5.4.10); phosphoribosylaminoimidazolecarboxamide formyltransferase (EC 2.1.2.3). Genes: purH (FPZ54_14415, A0A518RI17)
  IMP + H2O = 5-formamido-1-(5-phospho-D-ribosyl)imidazole-4-carboxamide [RHEA:18445]
  (6R)-10-formyltetrahydrofolate + 5-amino-1-(5-phospho-beta-D-ribosyl)imidazole-4-carboxamide = 5-formamido-1-(5-phospho-D-ribosyl)imidazole-4-carboxamide + (6S)-5,6,7,8-tetrahydrofolate [RHEA:22192]

Sub-pathway: N(1)-(5-phospho-D-ribosyl)glycinamide from 5-phospho-alpha-D-ribose 1-diphosphate
Step 1 of 2: amidophosphoribosyltransferase (EC 2.4.2.14). Genes: purF (FPZ54_00525, A0A518RB19)
  5-phospho-beta-D-ribosylamine + L-glutamate + diphosphate = 5-phospho-alpha-D-ribose 1-diphosphate + L-glutamine + H2O [RHEA:14905]
Step 2 of 2: phosphoribosylamine--glycine ligase (EC 6.3.4.13). Genes: purD (FPZ54_11235, A0A518RGJ6)
  5-phospho-beta-D-ribosylamine + glycine + ATP = N(1)-(5-phospho-beta-D-ribosyl)glycinamide + ADP + phosphate + H(+) [RHEA:17453]

Sub-pathway: N(2)-formyl-N(1)-(5-phospho-D-ribosyl)glycinamide from N(1)-(5-phospho-D-ribosyl)glycinamide (10-formyl THF route)
Step 1 of 1: phosphoribosylglycinamide formyltransferase 1 (EC 2.1.2.2). Genes: purN (FPZ54_05150, A0A518RDE6)
  N(1)-(5-phospho-beta-D-ribosyl)glycinamide + (6R)-10-formyltetrahydrofolate = N(2)-formyl-N(1)-(5-phospho-beta-D-ribosyl)glycinamide + (6S)-5,6,7,8-tetrahydrofolate + H(+) [RHEA:15053]

Sub-pathway: N(2)-formyl-N(1)-(5-phospho-D-ribosyl)glycinamide from N(1)-(5-phospho-D-ribosyl)glycinamide (formate route)
Step 1 of 1: phosphoribosylglycinamide formyltransferase 2 (EC 6.3.1.21). Genes: purT (FPZ54_08730, A0A518RF85)
  N(1)-(5-phospho-beta-D-ribosyl)glycinamide + formate + ATP = N(2)-formyl-N(1)-(5-phospho-beta-D-ribosyl)glycinamide + ADP + phosphate + H(+) [RHEA:24829]

Sub-pathway: 5-amino-1-(5-phospho-D-ribosyl)imidazole from N(2)-formyl-N(1)-(5-phospho-D-ribosyl)glycinamide
Step 1 of 2: phosphoribosylformylglycinamidine synthase (EC 6.3.5.3). Genes: purL (FPZ54_04285, A0A518RD71), purS (FPZ54_11650, A0A518RGM7)
  N(2)-formyl-N(1)-(5-phospho-beta-D-ribosyl)glycinamide + L-glutamine + ATP + H2O = 2-formamido-N(1)-(5-O-phospho-beta-D-ribosyl)acetamidine + L-glutamate + ADP + phosphate + H(+) [RHEA:17129]
Step 1 of 2: phosphoribosylformylglycinamidine synthase (EC 6.3.5.3); glutaminase (EC 3.5.1.2). Genes: purQ (FPZ54_11655, A0A518RGN3)
  N(2)-formyl-N(1)-(5-phospho-beta-D-ribosyl)glycinamide + L-glutamine + ATP + H2O = 2-formamido-N(1)-(5-O-phospho-beta-D-ribosyl)acetamidine + L-glutamate + ADP + phosphate + H(+) [RHEA:17129]
  L-glutamine + H2O = L-glutamate + NH4(+) [RHEA:15889]
Step 2 of 2: phosphoribosylformylglycinamidine cyclo-ligase (EC 6.3.3.1). Genes: purM (FPZ54_05145, A0A518RDC4)
  2-formamido-N(1)-(5-O-phospho-beta-D-ribosyl)acetamidine + ATP = 5-amino-1-(5-phospho-beta-D-ribosyl)imidazole + ADP + phosphate + H(+) [RHEA:23032]

Sub-pathway: 5-amino-1-(5-phospho-D-ribosyl)imidazole-4-carboxylate from 5-amino-1-(5-phospho-D-ribosyl)imidazole (N5-CAIR route)
Step 1 of 2: 5-(carboxyamino)imidazole ribonucleotide synthase (EC 6.3.4.18). Genes: purK (FPZ54_11190, A0A518RGE7)
  5-amino-1-(5-phospho-beta-D-ribosyl)imidazole + hydrogencarbonate + ATP = 5-carboxyamino-1-(5-phospho-D-ribosyl)imidazole + ADP + phosphate + 2 H(+) [RHEA:19317]
Step 2 of 2: 5-(carboxyamino)imidazole ribonucleotide mutase (EC 5.4.99.18). Genes: purE (FPZ54_11185, A0A518RGG8)
  5-carboxyamino-1-(5-phospho-D-ribosyl)imidazole + H(+) = 5-amino-1-(5-phospho-D-ribosyl)imidazole-4-carboxylate [RHEA:13193]

Sub-pathway: 5-amino-1-(5-phospho-D-ribosyl)imidazole-4-carboxamide from 5-amino-1-(5-phospho-D-ribosyl)imidazole-4-carboxylate
Step 1 of 2: phosphoribosylaminoimidazolesuccinocarboxamide synthase (EC 6.3.2.6). Genes: purC (FPZ54_11645, A0A518RGQ0)
  5-amino-1-(5-phospho-D-ribosyl)imidazole-4-carboxylate + L-aspartate + ATP = (2S)-2-[5-amino-1-(5-phospho-beta-D-ribosyl)imidazole-4-carboxamido]succinate + ADP + phosphate + 2 H(+) [RHEA:22628]
Step 2 of 2: adenylosuccinate lyase (EC 4.3.2.2). Genes: FPZ54_10295 (A0A518RG00)
  (2S)-2-[5-amino-1-(5-phospho-beta-D-ribosyl)imidazole-4-carboxamido]succinate = 5-amino-1-(5-phospho-beta-D-ribosyl)imidazole-4-carboxamide + fumarate [RHEA:23920]
  N(6)-(1,2-dicarboxyethyl)-AMP = fumarate + AMP [RHEA:16853]

Sub-pathway: formate from 10-formyl-5,6,7,8-tetrahydrofolate
Step 1 of 1: formyltetrahydrofolate deformylase (EC 3.5.1.10). Genes: purU (FPZ54_08790, A0A518RF96), purU (FPZ54_17715, A0A518RJQ2)
  (6R)-10-formyltetrahydrofolate + H2O = (6S)-5,6,7,8-tetrahydrofolate + formate + H(+) [RHEA:19833]
